1206722.4 (emmamglass/ProbioticsAndWomensHealth): Arginine and proline metabolism
Organism: Nocardia araoensis NBRC 100135
40 reactions and 72 genes.
The model file names no subsystems; reactions are grouped by the subsystem or pathway that their identifiers have in BiGG, VMH, KEGG or MetaCyc, so a group may be only a fragment of its pathway.
The model names genes by KEGG entries, such as nfr:ERS450000_03424. These are probably homologs, not this organism's own genes.

reaction | equation | compartment | EC | gene rule | PMID
rxn35371_c: ARGDC | L-Arginine + H+ <=> Agmatine + CO2 | cytosol | 4.1.1.19 | nfr:ERS450000_03424 or mnv:MNVI_36750 | -
rxn02090_c: Creatinine iminohydrolase | Creatinine + H2O + H+ <=> N-Methylhydantoin + NH3 | cytosol | 3.5.4.1, 3.5.4.21 | nbr:O3I_030645 or sfa:Sfla_2548 | -
rxn14058_c: L-Arginine,NADPH:oxygen oxidoreductase (nitric-oxide-forming) | 3 NADPH + 4 O2 + 2 L-Arginine + H+ => 2 Citrulline + 2 NO + 4 H2O + 3 NADP | cytosol | 1.14.13.39 | nos:Nos7107_3818 | -
rxn14091_c: N-(omega)-Hydroxyarginine,NADPH:oxygen oxidoreductase(nitric-oxide-forming) | 2 N-(omega)-Hydroxyarginine + NADPH + 2 O2 <=> 2 H2O + NADP + H+ + 2 Citrulline + 2 NO | cytosol | 1.14.13.165, 1.14.13.39 | nos:Nos7107_3818 | -
rxn00400_c: L-Arginine,Nadph:Oxygen Oxidoreductase (N-(Omega)-Hydroxyarginine-Forming) | NADPH + O2 + L-Arginine + H+ => H2O + NADP + N-(omega)-Hydroxyarginine | cytosol | 1.14.13.39 | nos:Nos7107_3818 | -
rxn38142_c: 4-Guanidinobutanamide amidohydrolase | 4-Guanidinobutanamide + H2O => 4-Guanidinobutanoate + NH3 | cytosol | 3.5.1.4 | nod:FOH10_15260 or noz:DMB37_37920 or noz:DMB37_23165 or noz:DMB37_27875 or sro:Sros_0781 or noz:DMB37_30450 or sct:SCAT_3582 or vei:Veis_0353 or lagg:B0E33_10030 | -
rxn35318_c: Urea:carbon-dioxide ligase (ADP-forming) | ATP + Urea + H2CO3 <=> Allophanate + ADP + Phosphate + H+ | cytosol | 6.3.4.6 | ncy:NOCYR_0306 or noz:DMB37_16640 | -
rxn00002_c: Urea-1-carboxylate amidohydrolase | Allophanate + H2O + 3 H+ => 2 CO2 + 2 NH3 | cytosol | 3.5.1.54 | acb:A1S_1269 or ndp:E2C04_14660 or noz:DMB37_22760 | -
rxn01374_c: Creatinine amidohydrolase | Creatinine + H2O <=> Creatine | cytosol | 3.5.2.10 | noz:DMB37_06075 | -
rxn15368_c: 5-Aminopentanoate:lipoate oxidoreductase (cyclizing) | (R)-Lipoic acid + 5-Aminopentanoate <=> D-Proline + Dihydrolipoate | cytosol | 1.21.4.1 | nbr:O3I_017485 or nno:NONO_c20290 or mdu:MDUV_00200 | -
rxn02071_c: D-Proline:oxygen oxidoreductase (deaminating) | O2 + D-Proline => 1-Pyrroline-2-carboxylate + H2O2 | cytosol | 1.4.3.3 | nah:F5544_20745 | -
rxn30089_c: 2-N-acetyl-L-ornithine:2-oxoglutarate 5-aminotransferase | N-Acetylornithine + 2-Oxoglutarate <=> 2-Acetamido-5-oxopentanoate + L-Glutamate | cytosol | 2.6.1.11 | nbr:O3I_013530 | -
rxn38123_c: ATP-L-glutamate 5-phosphotransferase | ATP + L-Glutamate <=> L-Glutamyl 5-phosphate + ADP | cytosol | 2.7.2.11 | noz:DMB37_29820 | -
rxn34567_c: Glutamate-5-Semialdehyde Dehydrogenase, Glyoxysome | NADPH + H+ + L-Glutamyl 5-phosphate => NADP + Phosphate + L-Glutamate5-semialdehyde | cytosol | 1.2.1.41 | ncy:NOCYR_1441 | -
rxn33315_c: L-Ornithine:2-oxo-acid aminotransferase | 2-Oxoglutarate + Ornithine <=> L-Glutamate5-semialdehyde + L-Glutamate | cytosol | 2.6.1.13 | gom:D7316_01594 | -
rxn33610_c: Amino-Acid N-Acetyltransferase | Acetyl-CoA + L-Glutamate => N-Acetyl-L-glutamate + CoA + H+ | cytosol | 2.3.1.1 | smal:SMALA_5086 or micb:MicB006_4338 or mse:Msed_1411 or celz:E5225_12325 or shy:SHJG_6234 or tal:Thal_1247 or pseh:XF36_20350 or taz:TREAZ_0755 or ade:Adeh_1022 or nbr:O3I_039715 or cfl:Cfla_1114 or noz:DMB37_33630 or nbr:O3I_030155 | -
rxn30332_c: ACETYLGLUTKIN-RXN | ATP + N-Acetyl-L-glutamate <=> ADP + n-acetylglutamyl-phosphate | cytosol | 2.7.2.8 | nbr:O3I_013525 | -
rxn30339_c: N-Acetyl-G-Glutamyl-Phosphate Reductase, Irreversible, Mitochondrial | n-acetylglutamyl-phosphate + NADPH + H+ <=> NADP + Phosphate + 2-Acetamido-5-oxopentanoate | cytosol | 1.2.1.38 | nbr:O3I_013510 | -
rxn38121_c: 2-N-acetyl-L-ornithine:L-glutamate N-acetyltransferase | L-Glutamate + N-Acetylornithine <=> Ornithine + N-Acetyl-L-glutamate | cytosol | 2.3.1.35 | noz:DMB37_33630 | -
rxn31977_c: Ornithine Decarboxylase | Ornithine + H+ => Putrescine + CO2 | cytosol | 4.1.1.17 | noz:DMB37_08535 | -
rxn00855_c: Acetyl-Coa:Putrescine N-Acetyltransferase | Acetyl-CoA + Putrescine => N-Acetylputrescine + CoA + H+ | cytosol | 2.3.1.57 | pib:BBD41_23560 or halj:G9465_20700 or bhf:C3V43_03715 or aalg:AREALGSMS7_04679 | -
rxn31997_c: N-Acetylputrescine:oxygen | N-Acetylputrescine + H2O + O2 => N4-Acetylaminobutanal + NH3 + H2O2 | cytosol | 1.4.3.4 | nod:FOH10_20470 or roa:Pd630_LPD05929 or nfa:NFA_26430 or noz:DMB37_27810 | -
rxn33696_c: N4-Acetylaminobutanal:NAD+ oxidoreductase | H2O + NAD + N4-Acetylaminobutanal <=> 4-Acetamidobutanoate + NADH + 2 H+ | cytosol | 1.2.1.3 | noz:DMB37_00275 or noz:DMB37_19735 or sfi:SFUL_1909 or noz:DMB37_26655 or sld:T261_0279 | -
rxn14077_c: putrescine:pyruvate aminotransferase | Pyruvate + Putrescine <=> L-Alanine + 4-Aminobutanal | cytosol | 2.6.1.-, 2.6.1.113, 2.6.1.29 | noz:DMB37_08625 | -
rxn33132_c: 4-Aminobutyraldehyde:NAD+ oxidoreductase | 4-Aminobutanal + H2O + NADP <=> GABA + NADPH + 2 H+ | cytosol | 1.2.1.3 | noz:DMB37_00275 or noz:DMB37_19735 or sfi:SFUL_1909 or noz:DMB37_26655 or sld:T261_0279 | -
rxn30209_c: 1-pyrroline dehydrogenase | H2O + NAD + 4-Aminobutanal <=> NADH + 2 H+ + GABA | cytosol | 1.2.1.-, 1.2.1.19, 1.2.1.3 | noz:DMB37_00275 or noz:DMB37_19735 or sfi:SFUL_1909 or noz:DMB37_26655 or sld:T261_0279 | -
rxn28051_c: Carbamoyl-phosphate:L-ornithine carbamoyltransferase | Ornithine + Carbamoylphosphate => Phosphate + H+ + Citrulline | cytosol | 2.1.3.3 | noz:DMB37_33645 | -
rxn00471_c: L-Ornithine Ammonia-Lyase (Cyclizing; L-Proline-Forming) | Ornithine => L-Proline + NH3 | cytosol | 4.3.1.12 | nfa:NFA_48620 or car:cauri_1343 | -
rxn00933_c: Proline Racemase | L-Proline => D-Proline | cytosol | 5.1.1.4 | hdi:HDIA_0807 | -
rxn38909_c: 1-pyrroline-5-carboxylate reductase | NADP + L-Proline <=> NADPH + 2 H+ + 1-Pyrroline-5-carboxylate | cytosol | 1.5.1.2 | ncy:NOCYR_4984 | -
rxn38910_c: 1-pyrroline-5-carboxylate reductase | NAD + L-Proline <=> NADH + 2 H+ + 1-Pyrroline-5-carboxylate | cytosol | 1.5.1.2 | ncy:NOCYR_4984 | -
rxn33820_c: L-Glutamate 5-semialdehyde:NAD+ oxidoreductase | H2O + NAD + L-Glutamate5-semialdehyde <=> NADH + L-Glutamate + 2 H+ | cytosol | 1.2.1.88, 1.5.1.12 | noz:DMB37_14580 or noz:DMB37_37940 or psl:Psta_0870 | -
rxn32253_c: L-erythro-4-Hydroxyglutamate:2-oxoglutarate aminotransferase | (2S,4R)-2-amino-4-hydroxypentanedioate + 2-Oxoglutarate <=> (2R)-2-hydroxy-4-oxopentanedioate + L-Glutamate | cytosol | 2.6.1.1, 2.6.1.23 | pmut:DPM13_18890 or pdl:Pyrde_0918 | -
rxn03424_c: L-erythro-4-Hydroxyglutamate:NAD+ oxidoreductase | 4-Hydroxy-L-glutamate + NADH + 2 H+ <=> L-4-Hydroxyglutamatesemialdehyde + H2O + NAD | cytosol | 1.5.1.12, 1.5.99.8 | noz:DMB37_14580 or noz:DMB37_37940 or psl:Psta_0870 | -
rxn00853_c: N-Carbamoylputrescine amidohydrolase | N-Carbamoylputrescine + H2O + 2 H+ => CO2 + NH3 + Putrescine | cytosol | 3.5.1.53 | rhs:A3Q41_01818 or aez:C3E78_08810 | -
rxn02946_c: cis-4-Hydroxy-D-proline:oxygen oxidoreductase (deaminating) | cis-4-Hydroxy-D-proline + O2 => 1-Pyrroline-4-hydroxy-2-carboxylate + H2O2 + H+ | cytosol | 1.4.3.3 | nah:F5544_20745 | -
rxn30397_c: HPROa | trans-4-Hydroxy-L-proline + NAD <=> 3-Hydroxy-L-1-pyrroline-5-carboxylate + NADH + 2 H+ | cytosol | 1.5.1.2 | ncy:NOCYR_4984 | -
rxn30398_c: L-hydroxyproline dehydrogenase (NADP) | NADP + trans-4-Hydroxy-L-proline <=> NADPH + 2 H+ + 3-Hydroxy-L-1-pyrroline-5-carboxylate | cytosol | 1.5.1.2 | ncy:NOCYR_4984 | -
rxn05124_c: rxn05124 | gamma-L-Glutamylputrescine + H2O + O2 => gamma-glutamyl-gamma-butyraldehyde + NH3 + H2O2 | cytosol | 1.4.3.-, 1.4.3.M3 | btt:HD73_0482 | -
rxn33448_c: ARGININE-DEIMINASE-RXN | H2O + L-Arginine => NH3 + Citrulline | cytosol | 3.5.3.6 | nah:F5544_39705 | -

Genes: nfr:ERS450000_03424, mnv:MNVI_36750, nbr:O3I_030645, sfa:Sfla_2548, noz:DMB37_29820, nos:Nos7107_3818, nod:FOH10_20470, roa:Pd630_LPD05929, nfa:NFA_26430, noz:DMB37_27810, noz:DMB37_08535, smal:SMALA_5086, micb:MicB006_4338, mse:Msed_1411, celz:E5225_12325, shy:SHJG_6234, tal:Thal_1247, pseh:XF36_20350, taz:TREAZ_0755, ade:Adeh_1022, nbr:O3I_039715, cfl:Cfla_1114, noz:DMB37_33630, nbr:O3I_030155, noz:DMB37_00275, noz:DMB37_19735, sfi:SFUL_1909, noz:DMB37_26655, sld:T261_0279, pib:BBD41_23560, halj:G9465_20700, bhf:C3V43_03715, aalg:AREALGSMS7_04679, nod:FOH10_15260, noz:DMB37_37920, noz:DMB37_23165, noz:DMB37_27875, sro:Sros_0781, noz:DMB37_30450, sct:SCAT_3582, vei:Veis_0353, lagg:B0E33_10030, ncy:NOCYR_0306, noz:DMB37_16640, noz:DMB37_06075, acb:A1S_1269, ndp:E2C04_14660, noz:DMB37_22760, nbr:O3I_017485, nno:NONO_c20290, mdu:MDUV_00200, nbr:O3I_013530, gom:D7316_01594, noz:DMB37_14580, noz:DMB37_37940, psl:Psta_0870, rhs:A3Q41_01818, aez:C3E78_08810, noz:DMB37_33645, nfa:NFA_48620, car:cauri_1343, hdi:HDIA_0807, nah:F5544_20745, ncy:NOCYR_4984, ncy:NOCYR_1441, nbr:O3I_013510, btt:HD73_0482, nbr:O3I_013525, pmut:DPM13_18890, pdl:Pyrde_0918, nah:F5544_39705, noz:DMB37_08625